Reactions with no subsystem in Naumovozyma castellii (part 4 of 19)
Subsystem of ecModel_batch_curated (Yeast-Species-GEMs, ec_Naumovozyma_castellii_GEM), a genome-scale metabolic model of Naumovozyma castellii. It holds 3468 reactions and 634 genes.

reaction | equation | compartment | EC | gene rule | PMID
r_3361: inositolphosphotransferase (PI (1-16:1, 2-18:1) MIPC-A (C26)) | mannosylinositol phosphorylceramide A (C26) [Golgi] + 1-phosphatidyl-1D-myo-inositol (1-16:1, 2-18:1) [Golgi membrane] → inositol phosphomannosylinositol phosphoceramide A (C26) [Golgi] + diglyceride (1-16:1, 2-18:1) [Golgi membrane] | several | 2.-.-.- | G0VAI2_NAUCC | -
r_3362: inositolphosphotransferase (PI (1-18:0, 2-18:1) MIPC-A (C26)) | mannosylinositol phosphorylceramide A (C26) [Golgi] + 1-phosphatidyl-1D-myo-inositol (1-18:0, 2-18:1) [Golgi membrane] → inositol phosphomannosylinositol phosphoceramide A (C26) [Golgi] + diglyceride (1-18:0, 2-18:1) [Golgi membrane] | several | 2.-.-.- | G0VAI2_NAUCC | -
r_3363: inositolphosphotransferase (PI (1-18:1, 2-18:1) MIPC-A (C26)) | mannosylinositol phosphorylceramide A (C26) [Golgi] + 1-phosphatidyl-1D-myo-inositol (1-18:1, 2-18:1) [Golgi membrane] → inositol phosphomannosylinositol phosphoceramide A (C26) [Golgi] + diglyceride (1-18:1, 2-18:1) [Golgi membrane] | several | 2.-.-.- | G0VAI2_NAUCC | -
r_1514: mannosylinositol phosphorylceramide A (C26) [Golgi] SLIME rxn | mannosylinositol phosphorylceramide A (C26) [Golgi] → 1.08446 mannosylinositol phosphorylceramide backbone [Golgi] + 0.284483 C18:0 chain [cytoplasm] + 0.396698 C26:0 chain [cytoplasm] | several | - | - | -
r_1942: MIPC transport | mannosylinositol phosphorylceramide A (C26) [Golgi] → mannosylinositol phosphorylceramide A (C26) [endoplasmic reticulum] | several | - | - | -
r_1942_REV: MIPC transport (reversible) | mannosylinositol phosphorylceramide A (C26) [endoplasmic reticulum] → mannosylinositol phosphorylceramide A (C26) [Golgi] | several | - | - | -
r_0749: MIPC synthase | GDP-alpha-D-mannose + inositol-P-ceramide B' (C24) → GDP + mannosylinositol phosphorylceramide B' (C24) | Golgi | 2.-.-.-, 2.4.-.- | G0VFG5_NAUCC and G0VBJ1_NAUCC | -
r_3364: inositolphosphotransferase (PI (1-16:0, 2-16:1) MIPC-B' (C24)) | mannosylinositol phosphorylceramide B' (C24) [Golgi] + 1-phosphatidyl-1D-myo-inositol (1-16:0, 2-16:1) [Golgi membrane] → inositol phosphomannosylinositol phosphoceramide B' (C24) [Golgi] + diglyceride (1-16:0, 2-16:1) [Golgi membrane] | several | 2.-.-.- | G0VAI2_NAUCC | -
r_1481: inositol phosphomannosylinositol phosphoceramide B' (C24) [Golgi] SLIME rxn | inositol phosphomannosylinositol phosphoceramide B' (C24) [Golgi] → 1.31453 inositol phosphomannosylinositol phosphoceramide backbone [Golgi] + 0.284483 C18:0 chain [cytoplasm] + 0.368644 C24:0 chain [cytoplasm] | several | - | - | -
r_1922: M(IP)2C transport | inositol phosphomannosylinositol phosphoceramide B' (C24) [Golgi] → inositol phosphomannosylinositol phosphoceramide B' (C24) [endoplasmic reticulum] | several | - | - | -
r_1922_REV: M(IP)2C transport (reversible) | inositol phosphomannosylinositol phosphoceramide B' (C24) [endoplasmic reticulum] → inositol phosphomannosylinositol phosphoceramide B' (C24) [Golgi] | several | - | - | -
r_3365: inositolphosphotransferase (PI (1-16:1, 2-16:1) MIPC-B' (C24)) | mannosylinositol phosphorylceramide B' (C24) [Golgi] + 1-phosphatidyl-1D-myo-inositol (1-16:1, 2-16:1) [Golgi membrane] → inositol phosphomannosylinositol phosphoceramide B' (C24) [Golgi] + diglyceride (1-16:1, 2-16:1) [Golgi membrane] | several | 2.-.-.- | G0VAI2_NAUCC | -
r_3366: inositolphosphotransferase (PI (1-18:0, 2-16:1) MIPC-B' (C24)) | mannosylinositol phosphorylceramide B' (C24) [Golgi] + 1-phosphatidyl-1D-myo-inositol (1-18:0, 2-16:1) [Golgi membrane] → inositol phosphomannosylinositol phosphoceramide B' (C24) [Golgi] + diglyceride (1-18:0, 2-16:1) [Golgi membrane] | several | 2.-.-.- | G0VAI2_NAUCC | -
r_3367: inositolphosphotransferase (PI (1-18:1, 2-16:1) MIPC-B' (C24)) | mannosylinositol phosphorylceramide B' (C24) [Golgi] + 1-phosphatidyl-1D-myo-inositol (1-18:1, 2-16:1) [Golgi membrane] → inositol phosphomannosylinositol phosphoceramide B' (C24) [Golgi] + diglyceride (1-18:1, 2-16:1) [Golgi membrane] | several | 2.-.-.- | G0VAI2_NAUCC | -
r_3368: inositolphosphotransferase (PI (1-16:0, 2-18:1) MIPC-B' (C24)) | mannosylinositol phosphorylceramide B' (C24) [Golgi] + 1-phosphatidyl-1D-myo-inositol (1-16:0, 2-18:1) [Golgi membrane] → inositol phosphomannosylinositol phosphoceramide B' (C24) [Golgi] + diglyceride (1-16:0, 2-18:1) [Golgi membrane] | several | 2.-.-.- | G0VAI2_NAUCC | -
r_3369: inositolphosphotransferase (PI (1-16:1, 2-18:1) MIPC-B' (C24)) | mannosylinositol phosphorylceramide B' (C24) [Golgi] + 1-phosphatidyl-1D-myo-inositol (1-16:1, 2-18:1) [Golgi membrane] → inositol phosphomannosylinositol phosphoceramide B' (C24) [Golgi] + diglyceride (1-16:1, 2-18:1) [Golgi membrane] | several | 2.-.-.- | G0VAI2_NAUCC | -
r_3370: inositolphosphotransferase (PI (1-18:0, 2-18:1) MIPC-B' (C24)) | mannosylinositol phosphorylceramide B' (C24) [Golgi] + 1-phosphatidyl-1D-myo-inositol (1-18:0, 2-18:1) [Golgi membrane] → inositol phosphomannosylinositol phosphoceramide B' (C24) [Golgi] + diglyceride (1-18:0, 2-18:1) [Golgi membrane] | several | 2.-.-.- | G0VAI2_NAUCC | -
r_3371: inositolphosphotransferase (PI (1-18:1, 2-18:1) MIPC-B' (C24)) | mannosylinositol phosphorylceramide B' (C24) [Golgi] + 1-phosphatidyl-1D-myo-inositol (1-18:1, 2-18:1) [Golgi membrane] → inositol phosphomannosylinositol phosphoceramide B' (C24) [Golgi] + diglyceride (1-18:1, 2-18:1) [Golgi membrane] | several | 2.-.-.- | G0VAI2_NAUCC | -
r_1509: mannosylinositol phosphorylceramide B' (C24) [Golgi] SLIME rxn | mannosylinositol phosphorylceramide B' (C24) [Golgi] → 1.07241 mannosylinositol phosphorylceramide backbone [Golgi] + 0.284483 C18:0 chain [cytoplasm] + 0.368644 C24:0 chain [cytoplasm] | several | - | - | -
r_1939: MIPC transport | mannosylinositol phosphorylceramide B' (C24) [Golgi] → mannosylinositol phosphorylceramide B' (C24) [endoplasmic reticulum] | several | - | - | -
r_1939_REV: MIPC transport (reversible) | mannosylinositol phosphorylceramide B' (C24) [endoplasmic reticulum] → mannosylinositol phosphorylceramide B' (C24) [Golgi] | several | - | - | -
r_0750: MIPC synthase | GDP-alpha-D-mannose + inositol-P-ceramide B' (C26) → GDP + mannosylinositol phosphorylceramide B' (C26) | Golgi | 2.-.-.-, 2.4.-.- | G0VFG5_NAUCC and G0VBJ1_NAUCC | -
r_3372: inositolphosphotransferase (PI (1-16:0, 2-16:1) MIPC-B' (C26)) | mannosylinositol phosphorylceramide B' (C26) [Golgi] + 1-phosphatidyl-1D-myo-inositol (1-16:0, 2-16:1) [Golgi membrane] → inositol phosphomannosylinositol phosphoceramide B' (C26) [Golgi] + diglyceride (1-16:0, 2-16:1) [Golgi membrane] | several | 2.-.-.- | G0VAI2_NAUCC | -
r_1482: inositol phosphomannosylinositol phosphoceramide B' (C26) [Golgi] SLIME rxn | inositol phosphomannosylinositol phosphoceramide B' (C26) [Golgi] → 1.34258 inositol phosphomannosylinositol phosphoceramide backbone [Golgi] + 0.284483 C18:0 chain [cytoplasm] + 0.396698 C26:0 chain [cytoplasm] | several | - | - | -
r_1927: M(IP)2C transport | inositol phosphomannosylinositol phosphoceramide B' (C26) [Golgi] → inositol phosphomannosylinositol phosphoceramide B' (C26) [endoplasmic reticulum] | several | - | - | -
r_1927_REV: M(IP)2C transport (reversible) | inositol phosphomannosylinositol phosphoceramide B' (C26) [endoplasmic reticulum] → inositol phosphomannosylinositol phosphoceramide B' (C26) [Golgi] | several | - | - | -
r_3373: inositolphosphotransferase (PI (1-16:1, 2-16:1) MIPC-B' (C26)) | mannosylinositol phosphorylceramide B' (C26) [Golgi] + 1-phosphatidyl-1D-myo-inositol (1-16:1, 2-16:1) [Golgi membrane] → inositol phosphomannosylinositol phosphoceramide B' (C26) [Golgi] + diglyceride (1-16:1, 2-16:1) [Golgi membrane] | several | 2.-.-.- | G0VAI2_NAUCC | -
r_3374: inositolphosphotransferase (PI (1-18:0, 2-16:1) MIPC-B' (C26)) | mannosylinositol phosphorylceramide B' (C26) [Golgi] + 1-phosphatidyl-1D-myo-inositol (1-18:0, 2-16:1) [Golgi membrane] → inositol phosphomannosylinositol phosphoceramide B' (C26) [Golgi] + diglyceride (1-18:0, 2-16:1) [Golgi membrane] | several | 2.-.-.- | G0VAI2_NAUCC | -
r_3375: inositolphosphotransferase (PI (1-18:1, 2-16:1) MIPC-B' (C26)) | mannosylinositol phosphorylceramide B' (C26) [Golgi] + 1-phosphatidyl-1D-myo-inositol (1-18:1, 2-16:1) [Golgi membrane] → inositol phosphomannosylinositol phosphoceramide B' (C26) [Golgi] + diglyceride (1-18:1, 2-16:1) [Golgi membrane] | several | 2.-.-.- | G0VAI2_NAUCC | -
r_3376: inositolphosphotransferase (PI (1-16:0, 2-18:1) MIPC-B' (C26)) | mannosylinositol phosphorylceramide B' (C26) [Golgi] + 1-phosphatidyl-1D-myo-inositol (1-16:0, 2-18:1) [Golgi membrane] → inositol phosphomannosylinositol phosphoceramide B' (C26) [Golgi] + diglyceride (1-16:0, 2-18:1) [Golgi membrane] | several | 2.-.-.- | G0VAI2_NAUCC | -
r_3377: inositolphosphotransferase (PI (1-16:1, 2-18:1) MIPC-B' (C26)) | mannosylinositol phosphorylceramide B' (C26) [Golgi] + 1-phosphatidyl-1D-myo-inositol (1-16:1, 2-18:1) [Golgi membrane] → inositol phosphomannosylinositol phosphoceramide B' (C26) [Golgi] + diglyceride (1-16:1, 2-18:1) [Golgi membrane] | several | 2.-.-.- | G0VAI2_NAUCC | -
r_3378: inositolphosphotransferase (PI (1-18:0, 2-18:1) MIPC-B' (C26)) | mannosylinositol phosphorylceramide B' (C26) [Golgi] + 1-phosphatidyl-1D-myo-inositol (1-18:0, 2-18:1) [Golgi membrane] → inositol phosphomannosylinositol phosphoceramide B' (C26) [Golgi] + diglyceride (1-18:0, 2-18:1) [Golgi membrane] | several | 2.-.-.- | G0VAI2_NAUCC | -
r_3379: inositolphosphotransferase (PI (1-18:1, 2-18:1) MIPC-B' (C26)) | mannosylinositol phosphorylceramide B' (C26) [Golgi] + 1-phosphatidyl-1D-myo-inositol (1-18:1, 2-18:1) [Golgi membrane] → inositol phosphomannosylinositol phosphoceramide B' (C26) [Golgi] + diglyceride (1-18:1, 2-18:1) [Golgi membrane] | several | 2.-.-.- | G0VAI2_NAUCC | -
r_1510: mannosylinositol phosphorylceramide B' (C26) [Golgi] SLIME rxn | mannosylinositol phosphorylceramide B' (C26) [Golgi] → 1.10046 mannosylinositol phosphorylceramide backbone [Golgi] + 0.284483 C18:0 chain [cytoplasm] + 0.396698 C26:0 chain [cytoplasm] | several | - | - | -
r_1944: MIPC transport | mannosylinositol phosphorylceramide B' (C26) [Golgi] → mannosylinositol phosphorylceramide B' (C26) [endoplasmic reticulum] | several | - | - | -
r_1944_REV: MIPC transport (reversible) | mannosylinositol phosphorylceramide B' (C26) [endoplasmic reticulum] → mannosylinositol phosphorylceramide B' (C26) [Golgi] | several | - | - | -
r_0751: MIPC synthase | GDP-alpha-D-mannose + inositol-P-ceramide B (C24) → GDP + mannosylinositol phosphorylceramide B (C24) | Golgi | 2.-.-.-, 2.4.-.- | G0VFG5_NAUCC and G0VBJ1_NAUCC | -
r_3380: inositolphosphotransferase (PI (1-16:0, 2-16:1) MIPC-B (C24)) | mannosylinositol phosphorylceramide B (C24) [Golgi] + 1-phosphatidyl-1D-myo-inositol (1-16:0, 2-16:1) [Golgi membrane] → inositol phosphomannosylinositol phosphoceramide B (C24) [Golgi] + diglyceride (1-16:0, 2-16:1) [Golgi membrane] | several | 2.-.-.- | G0VAI2_NAUCC | -
r_1483: inositol phosphomannosylinositol phosphoceramide B (C24) [Golgi] SLIME rxn | inositol phosphomannosylinositol phosphoceramide B (C24) [Golgi] → 1.31453 inositol phosphomannosylinositol phosphoceramide backbone [Golgi] + 0.284483 C18:0 chain [cytoplasm] + 0.368644 C24:0 chain [cytoplasm] | several | - | - | -
r_1921: M(IP)2C transport | inositol phosphomannosylinositol phosphoceramide B (C24) [Golgi] → inositol phosphomannosylinositol phosphoceramide B (C24) [endoplasmic reticulum] | several | - | - | -
r_1921_REV: M(IP)2C transport (reversible) | inositol phosphomannosylinositol phosphoceramide B (C24) [endoplasmic reticulum] → inositol phosphomannosylinositol phosphoceramide B (C24) [Golgi] | several | - | - | -
r_3381: inositolphosphotransferase (PI (1-16:1, 2-16:1) MIPC-B (C24)) | mannosylinositol phosphorylceramide B (C24) [Golgi] + 1-phosphatidyl-1D-myo-inositol (1-16:1, 2-16:1) [Golgi membrane] → inositol phosphomannosylinositol phosphoceramide B (C24) [Golgi] + diglyceride (1-16:1, 2-16:1) [Golgi membrane] | several | 2.-.-.- | G0VAI2_NAUCC | -
r_3382: inositolphosphotransferase (PI (1-18:0, 2-16:1) MIPC-B (C24)) | mannosylinositol phosphorylceramide B (C24) [Golgi] + 1-phosphatidyl-1D-myo-inositol (1-18:0, 2-16:1) [Golgi membrane] → inositol phosphomannosylinositol phosphoceramide B (C24) [Golgi] + diglyceride (1-18:0, 2-16:1) [Golgi membrane] | several | 2.-.-.- | G0VAI2_NAUCC | -
r_3383: inositolphosphotransferase (PI (1-18:1, 2-16:1) MIPC-B (C24)) | mannosylinositol phosphorylceramide B (C24) [Golgi] + 1-phosphatidyl-1D-myo-inositol (1-18:1, 2-16:1) [Golgi membrane] → inositol phosphomannosylinositol phosphoceramide B (C24) [Golgi] + diglyceride (1-18:1, 2-16:1) [Golgi membrane] | several | 2.-.-.- | G0VAI2_NAUCC | -
r_3384: inositolphosphotransferase (PI (1-16:0, 2-18:1) MIPC-B (C24)) | mannosylinositol phosphorylceramide B (C24) [Golgi] + 1-phosphatidyl-1D-myo-inositol (1-16:0, 2-18:1) [Golgi membrane] → inositol phosphomannosylinositol phosphoceramide B (C24) [Golgi] + diglyceride (1-16:0, 2-18:1) [Golgi membrane] | several | 2.-.-.- | G0VAI2_NAUCC | -
r_3385: inositolphosphotransferase (PI (1-16:1, 2-18:1) MIPC-B (C24)) | mannosylinositol phosphorylceramide B (C24) [Golgi] + 1-phosphatidyl-1D-myo-inositol (1-16:1, 2-18:1) [Golgi membrane] → inositol phosphomannosylinositol phosphoceramide B (C24) [Golgi] + diglyceride (1-16:1, 2-18:1) [Golgi membrane] | several | 2.-.-.- | G0VAI2_NAUCC | -
r_3386: inositolphosphotransferase (PI (1-18:0, 2-18:1) MIPC-B (C24)) | mannosylinositol phosphorylceramide B (C24) [Golgi] + 1-phosphatidyl-1D-myo-inositol (1-18:0, 2-18:1) [Golgi membrane] → inositol phosphomannosylinositol phosphoceramide B (C24) [Golgi] + diglyceride (1-18:0, 2-18:1) [Golgi membrane] | several | 2.-.-.- | G0VAI2_NAUCC | -
r_3387: inositolphosphotransferase (PI (1-18:1, 2-18:1) MIPC-B (C24)) | mannosylinositol phosphorylceramide B (C24) [Golgi] + 1-phosphatidyl-1D-myo-inositol (1-18:1, 2-18:1) [Golgi membrane] → inositol phosphomannosylinositol phosphoceramide B (C24) [Golgi] + diglyceride (1-18:1, 2-18:1) [Golgi membrane] | several | 2.-.-.- | G0VAI2_NAUCC | -
r_1515: mannosylinositol phosphorylceramide B (C24) [Golgi] SLIME rxn | mannosylinositol phosphorylceramide B (C24) [Golgi] → 1.07241 mannosylinositol phosphorylceramide backbone [Golgi] + 0.284483 C18:0 chain [cytoplasm] + 0.368644 C24:0 chain [cytoplasm] | several | - | - | -
r_1938: MIPC transport | mannosylinositol phosphorylceramide B (C24) [Golgi] → mannosylinositol phosphorylceramide B (C24) [endoplasmic reticulum] | several | - | - | -
r_1938_REV: MIPC transport (reversible) | mannosylinositol phosphorylceramide B (C24) [endoplasmic reticulum] → mannosylinositol phosphorylceramide B (C24) [Golgi] | several | - | - | -
r_0752: MIPC synthase | GDP-alpha-D-mannose + inositol-P-ceramide B (C26) → GDP + mannosylinositol phosphorylceramide B (C26) | Golgi | 2.-.-.-, 2.4.-.- | G0VFG5_NAUCC and G0VBJ1_NAUCC | -
r_3388: inositolphosphotransferase (PI (1-16:0, 2-16:1) MIPC-B (C26)) | mannosylinositol phosphorylceramide B (C26) [Golgi] + 1-phosphatidyl-1D-myo-inositol (1-16:0, 2-16:1) [Golgi membrane] → inositol phosphomannosylinositol phosphoceramide B (C26) [Golgi] + diglyceride (1-16:0, 2-16:1) [Golgi membrane] | several | 2.-.-.- | G0VAI2_NAUCC | -
r_1484: inositol phosphomannosylinositol phosphoceramide B (C26) [Golgi] SLIME rxn | inositol phosphomannosylinositol phosphoceramide B (C26) [Golgi] → 1.34258 inositol phosphomannosylinositol phosphoceramide backbone [Golgi] + 0.284483 C18:0 chain [cytoplasm] + 0.396698 C26:0 chain [cytoplasm] | several | - | - | -
r_1926: M(IP)2C transport | inositol phosphomannosylinositol phosphoceramide B (C26) [Golgi] → inositol phosphomannosylinositol phosphoceramide B (C26) [endoplasmic reticulum] | several | - | - | -
r_1926_REV: M(IP)2C transport (reversible) | inositol phosphomannosylinositol phosphoceramide B (C26) [endoplasmic reticulum] → inositol phosphomannosylinositol phosphoceramide B (C26) [Golgi] | several | - | - | -
r_3389: inositolphosphotransferase (PI (1-16:1, 2-16:1) MIPC-B (C26)) | mannosylinositol phosphorylceramide B (C26) [Golgi] + 1-phosphatidyl-1D-myo-inositol (1-16:1, 2-16:1) [Golgi membrane] → inositol phosphomannosylinositol phosphoceramide B (C26) [Golgi] + diglyceride (1-16:1, 2-16:1) [Golgi membrane] | several | 2.-.-.- | G0VAI2_NAUCC | -
r_3390: inositolphosphotransferase (PI (1-18:0, 2-16:1) MIPC-B (C26)) | mannosylinositol phosphorylceramide B (C26) [Golgi] + 1-phosphatidyl-1D-myo-inositol (1-18:0, 2-16:1) [Golgi membrane] → inositol phosphomannosylinositol phosphoceramide B (C26) [Golgi] + diglyceride (1-18:0, 2-16:1) [Golgi membrane] | several | 2.-.-.- | G0VAI2_NAUCC | -
r_3391: inositolphosphotransferase (PI (1-18:1, 2-16:1) MIPC-B (C26)) | mannosylinositol phosphorylceramide B (C26) [Golgi] + 1-phosphatidyl-1D-myo-inositol (1-18:1, 2-16:1) [Golgi membrane] → inositol phosphomannosylinositol phosphoceramide B (C26) [Golgi] + diglyceride (1-18:1, 2-16:1) [Golgi membrane] | several | 2.-.-.- | G0VAI2_NAUCC | -
r_3392: inositolphosphotransferase (PI (1-16:0, 2-18:1) MIPC-B (C26)) | mannosylinositol phosphorylceramide B (C26) [Golgi] + 1-phosphatidyl-1D-myo-inositol (1-16:0, 2-18:1) [Golgi membrane] → inositol phosphomannosylinositol phosphoceramide B (C26) [Golgi] + diglyceride (1-16:0, 2-18:1) [Golgi membrane] | several | 2.-.-.- | G0VAI2_NAUCC | -
r_3393: inositolphosphotransferase (PI (1-16:1, 2-18:1) MIPC-B (C26)) | mannosylinositol phosphorylceramide B (C26) [Golgi] + 1-phosphatidyl-1D-myo-inositol (1-16:1, 2-18:1) [Golgi membrane] → inositol phosphomannosylinositol phosphoceramide B (C26) [Golgi] + diglyceride (1-16:1, 2-18:1) [Golgi membrane] | several | 2.-.-.- | G0VAI2_NAUCC | -
r_3394: inositolphosphotransferase (PI (1-18:0, 2-18:1) MIPC-B (C26)) | mannosylinositol phosphorylceramide B (C26) [Golgi] + 1-phosphatidyl-1D-myo-inositol (1-18:0, 2-18:1) [Golgi membrane] → inositol phosphomannosylinositol phosphoceramide B (C26) [Golgi] + diglyceride (1-18:0, 2-18:1) [Golgi membrane] | several | 2.-.-.- | G0VAI2_NAUCC | -
r_3395: inositolphosphotransferase (PI (1-18:1, 2-18:1) MIPC-B (C26)) | mannosylinositol phosphorylceramide B (C26) [Golgi] + 1-phosphatidyl-1D-myo-inositol (1-18:1, 2-18:1) [Golgi membrane] → inositol phosphomannosylinositol phosphoceramide B (C26) [Golgi] + diglyceride (1-18:1, 2-18:1) [Golgi membrane] | several | 2.-.-.- | G0VAI2_NAUCC | -
r_1516: mannosylinositol phosphorylceramide B (C26) [Golgi] SLIME rxn | mannosylinositol phosphorylceramide B (C26) [Golgi] → 1.10046 mannosylinositol phosphorylceramide backbone [Golgi] + 0.284483 C18:0 chain [cytoplasm] + 0.396698 C26:0 chain [cytoplasm] | several | - | - | -
r_1943: MIPC transport | mannosylinositol phosphorylceramide B (C26) [Golgi] → mannosylinositol phosphorylceramide B (C26) [endoplasmic reticulum] | several | - | - | -
r_1943_REV: MIPC transport (reversible) | mannosylinositol phosphorylceramide B (C26) [endoplasmic reticulum] → mannosylinositol phosphorylceramide B (C26) [Golgi] | several | - | - | -
r_0753: MIPC synthase | GDP-alpha-D-mannose + inositol-P-ceramide C (C24) → GDP + mannosylinositol phosphorylceramide C (C24) | Golgi | 2.-.-.-, 2.4.-.- | G0VFG5_NAUCC and G0VBJ1_NAUCC | -
r_3396: inositolphosphotransferase (PI (1-16:0, 2-16:1) MIPC-C (C24)) | mannosylinositol phosphorylceramide C (C24) [Golgi] + 1-phosphatidyl-1D-myo-inositol (1-16:0, 2-16:1) [Golgi membrane] → inositol phosphomannosylinositol phosphoceramide C (C24) [Golgi] + diglyceride (1-16:0, 2-16:1) [Golgi membrane] | several | 2.-.-.- | G0VAI2_NAUCC | -
r_1485: inositol phosphomannosylinositol phosphoceramide C (C24) [Golgi] SLIME rxn | inositol phosphomannosylinositol phosphoceramide C (C24) [Golgi] → 1.33053 inositol phosphomannosylinositol phosphoceramide backbone [Golgi] + 0.284483 C18:0 chain [cytoplasm] + 0.368644 C24:0 chain [cytoplasm] | several | - | - | -
r_1923: M(IP)2C transport | inositol phosphomannosylinositol phosphoceramide C (C24) [Golgi] → inositol phosphomannosylinositol phosphoceramide C (C24) [endoplasmic reticulum] | several | - | - | -
r_1923_REV: M(IP)2C transport (reversible) | inositol phosphomannosylinositol phosphoceramide C (C24) [endoplasmic reticulum] → inositol phosphomannosylinositol phosphoceramide C (C24) [Golgi] | several | - | - | -
r_3397: inositolphosphotransferase (PI (1-16:1, 2-16:1) MIPC-C (C24)) | mannosylinositol phosphorylceramide C (C24) [Golgi] + 1-phosphatidyl-1D-myo-inositol (1-16:1, 2-16:1) [Golgi membrane] → inositol phosphomannosylinositol phosphoceramide C (C24) [Golgi] + diglyceride (1-16:1, 2-16:1) [Golgi membrane] | several | 2.-.-.- | G0VAI2_NAUCC | -
r_3398: inositolphosphotransferase (PI (1-18:0, 2-16:1) MIPC-C (C24)) | mannosylinositol phosphorylceramide C (C24) [Golgi] + 1-phosphatidyl-1D-myo-inositol (1-18:0, 2-16:1) [Golgi membrane] → inositol phosphomannosylinositol phosphoceramide C (C24) [Golgi] + diglyceride (1-18:0, 2-16:1) [Golgi membrane] | several | 2.-.-.- | G0VAI2_NAUCC | -
r_3399: inositolphosphotransferase (PI (1-18:1, 2-16:1) MIPC-C (C24)) | mannosylinositol phosphorylceramide C (C24) [Golgi] + 1-phosphatidyl-1D-myo-inositol (1-18:1, 2-16:1) [Golgi membrane] → inositol phosphomannosylinositol phosphoceramide C (C24) [Golgi] + diglyceride (1-18:1, 2-16:1) [Golgi membrane] | several | 2.-.-.- | G0VAI2_NAUCC | -
r_3400: inositolphosphotransferase (PI (1-16:0, 2-18:1) MIPC-C (C24)) | mannosylinositol phosphorylceramide C (C24) [Golgi] + 1-phosphatidyl-1D-myo-inositol (1-16:0, 2-18:1) [Golgi membrane] → inositol phosphomannosylinositol phosphoceramide C (C24) [Golgi] + diglyceride (1-16:0, 2-18:1) [Golgi membrane] | several | 2.-.-.- | G0VAI2_NAUCC | -
r_3401: inositolphosphotransferase (PI (1-16:1, 2-18:1) MIPC-C (C24)) | mannosylinositol phosphorylceramide C (C24) [Golgi] + 1-phosphatidyl-1D-myo-inositol (1-16:1, 2-18:1) [Golgi membrane] → inositol phosphomannosylinositol phosphoceramide C (C24) [Golgi] + diglyceride (1-16:1, 2-18:1) [Golgi membrane] | several | 2.-.-.- | G0VAI2_NAUCC | -
r_3402: inositolphosphotransferase (PI (1-18:0, 2-18:1) MIPC-C (C24)) | mannosylinositol phosphorylceramide C (C24) [Golgi] + 1-phosphatidyl-1D-myo-inositol (1-18:0, 2-18:1) [Golgi membrane] → inositol phosphomannosylinositol phosphoceramide C (C24) [Golgi] + diglyceride (1-18:0, 2-18:1) [Golgi membrane] | several | 2.-.-.- | G0VAI2_NAUCC | -
r_3403: inositolphosphotransferase (PI (1-18:1, 2-18:1) MIPC-C (C24)) | mannosylinositol phosphorylceramide C (C24) [Golgi] + 1-phosphatidyl-1D-myo-inositol (1-18:1, 2-18:1) [Golgi membrane] → inositol phosphomannosylinositol phosphoceramide C (C24) [Golgi] + diglyceride (1-18:1, 2-18:1) [Golgi membrane] | several | 2.-.-.- | G0VAI2_NAUCC | -
r_1511: mannosylinositol phosphorylceramide C (C24) [Golgi] SLIME rxn | mannosylinositol phosphorylceramide C (C24) [Golgi] → 1.08841 mannosylinositol phosphorylceramide backbone [Golgi] + 0.284483 C18:0 chain [cytoplasm] + 0.368644 C24:0 chain [cytoplasm] | several | - | - | -
r_1940: MIPC transport | mannosylinositol phosphorylceramide C (C24) [Golgi] → mannosylinositol phosphorylceramide C (C24) [endoplasmic reticulum] | several | - | - | -
r_1940_REV: MIPC transport (reversible) | mannosylinositol phosphorylceramide C (C24) [endoplasmic reticulum] → mannosylinositol phosphorylceramide C (C24) [Golgi] | several | - | - | -
r_0754: MIPC synthase | GDP-alpha-D-mannose + inositol-P-ceramide C (C26) → GDP + mannosylinositol phosphorylceramide C (C26) | Golgi | 2.-.-.-, 2.4.-.- | G0VFG5_NAUCC and G0VBJ1_NAUCC | -
r_3404: inositolphosphotransferase (PI (1-16:0, 2-16:1) MIPC-C (C26)) | mannosylinositol phosphorylceramide C (C26) [Golgi] + 1-phosphatidyl-1D-myo-inositol (1-16:0, 2-16:1) [Golgi membrane] → inositol phosphomannosylinositol phosphoceramide C (C26) [Golgi] + diglyceride (1-16:0, 2-16:1) [Golgi membrane] | several | 2.-.-.- | G0VAI2_NAUCC | -
r_1486: inositol phosphomannosylinositol phosphoceramide C (C26) [Golgi] SLIME rxn | inositol phosphomannosylinositol phosphoceramide C (C26) [Golgi] → 1.35858 inositol phosphomannosylinositol phosphoceramide backbone [Golgi] + 0.284483 C18:0 chain [cytoplasm] + 0.396698 C26:0 chain [cytoplasm] | several | - | - | -
r_1928: M(IP)2C transport | inositol phosphomannosylinositol phosphoceramide C (C26) [Golgi] → inositol phosphomannosylinositol phosphoceramide C (C26) [endoplasmic reticulum] | several | - | - | -
r_1928_REV: M(IP)2C transport (reversible) | inositol phosphomannosylinositol phosphoceramide C (C26) [endoplasmic reticulum] → inositol phosphomannosylinositol phosphoceramide C (C26) [Golgi] | several | - | - | -
r_3405: inositolphosphotransferase (PI (1-16:1, 2-16:1) MIPC-C (C26)) | mannosylinositol phosphorylceramide C (C26) [Golgi] + 1-phosphatidyl-1D-myo-inositol (1-16:1, 2-16:1) [Golgi membrane] → inositol phosphomannosylinositol phosphoceramide C (C26) [Golgi] + diglyceride (1-16:1, 2-16:1) [Golgi membrane] | several | 2.-.-.- | G0VAI2_NAUCC | -
r_3406: inositolphosphotransferase (PI (1-18:0, 2-16:1) MIPC-C (C26)) | mannosylinositol phosphorylceramide C (C26) [Golgi] + 1-phosphatidyl-1D-myo-inositol (1-18:0, 2-16:1) [Golgi membrane] → inositol phosphomannosylinositol phosphoceramide C (C26) [Golgi] + diglyceride (1-18:0, 2-16:1) [Golgi membrane] | several | 2.-.-.- | G0VAI2_NAUCC | -
r_3407: inositolphosphotransferase (PI (1-18:1, 2-16:1) MIPC-C (C26)) | mannosylinositol phosphorylceramide C (C26) [Golgi] + 1-phosphatidyl-1D-myo-inositol (1-18:1, 2-16:1) [Golgi membrane] → inositol phosphomannosylinositol phosphoceramide C (C26) [Golgi] + diglyceride (1-18:1, 2-16:1) [Golgi membrane] | several | 2.-.-.- | G0VAI2_NAUCC | -
r_3408: inositolphosphotransferase (PI (1-16:0, 2-18:1) MIPC-C (C26)) | mannosylinositol phosphorylceramide C (C26) [Golgi] + 1-phosphatidyl-1D-myo-inositol (1-16:0, 2-18:1) [Golgi membrane] → inositol phosphomannosylinositol phosphoceramide C (C26) [Golgi] + diglyceride (1-16:0, 2-18:1) [Golgi membrane] | several | 2.-.-.- | G0VAI2_NAUCC | -
r_3409: inositolphosphotransferase (PI (1-16:1, 2-18:1) MIPC-C (C26)) | mannosylinositol phosphorylceramide C (C26) [Golgi] + 1-phosphatidyl-1D-myo-inositol (1-16:1, 2-18:1) [Golgi membrane] → inositol phosphomannosylinositol phosphoceramide C (C26) [Golgi] + diglyceride (1-16:1, 2-18:1) [Golgi membrane] | several | 2.-.-.- | G0VAI2_NAUCC | -
r_3410: inositolphosphotransferase (PI (1-18:0, 2-18:1) MIPC-C (C26)) | mannosylinositol phosphorylceramide C (C26) [Golgi] + 1-phosphatidyl-1D-myo-inositol (1-18:0, 2-18:1) [Golgi membrane] → inositol phosphomannosylinositol phosphoceramide C (C26) [Golgi] + diglyceride (1-18:0, 2-18:1) [Golgi membrane] | several | 2.-.-.- | G0VAI2_NAUCC | -
r_3411: inositolphosphotransferase (PI (1-18:1, 2-18:1) MIPC-C (C26)) | mannosylinositol phosphorylceramide C (C26) [Golgi] + 1-phosphatidyl-1D-myo-inositol (1-18:1, 2-18:1) [Golgi membrane] → inositol phosphomannosylinositol phosphoceramide C (C26) [Golgi] + diglyceride (1-18:1, 2-18:1) [Golgi membrane] | several | 2.-.-.- | G0VAI2_NAUCC | -
r_1512: mannosylinositol phosphorylceramide C (C26) [Golgi] SLIME rxn | mannosylinositol phosphorylceramide C (C26) [Golgi] → 1.11646 mannosylinositol phosphorylceramide backbone [Golgi] + 0.284483 C18:0 chain [cytoplasm] + 0.396698 C26:0 chain [cytoplasm] | several | - | - | -
r_1945: MIPC transport | mannosylinositol phosphorylceramide C (C26) [Golgi] → mannosylinositol phosphorylceramide C (C26) [endoplasmic reticulum] | several | - | - | -
r_1945_REV: MIPC transport (reversible) | mannosylinositol phosphorylceramide C (C26) [endoplasmic reticulum] → mannosylinositol phosphorylceramide C (C26) [Golgi] | several | - | - | -
r_0755: MIPC synthase | GDP-alpha-D-mannose + inositol-P-ceramide D (C24) → GDP + mannosylinositol phosphorylceramide D (C24) | Golgi | 2.-.-.-, 2.4.-.- | G0VFG5_NAUCC and G0VBJ1_NAUCC | -
r_3412: inositolphosphotransferase (PI (1-16:0, 2-16:1) MIPC-D (C24)) | mannosylinositol phosphorylceramide D (C24) [Golgi] + 1-phosphatidyl-1D-myo-inositol (1-16:0, 2-16:1) [Golgi membrane] → inositol phosphomannosylinositol phosphoceramide D (C24) [Golgi] + diglyceride (1-16:0, 2-16:1) [Golgi membrane] | several | 2.-.-.- | G0VAI2_NAUCC | -
r_1487: inositol phosphomannosylinositol phosphoceramide D (C24) [Golgi] SLIME rxn | inositol phosphomannosylinositol phosphoceramide D (C24) [Golgi] → 1.34653 inositol phosphomannosylinositol phosphoceramide backbone [Golgi] + 0.284483 C18:0 chain [cytoplasm] + 0.368644 C24:0 chain [cytoplasm] | several | - | - | -
r_1924: M(IP)2C transport | inositol phosphomannosylinositol phosphoceramide D (C24) [Golgi] → inositol phosphomannosylinositol phosphoceramide D (C24) [endoplasmic reticulum] | several | - | - | -
r_1924_REV: M(IP)2C transport (reversible) | inositol phosphomannosylinositol phosphoceramide D (C24) [endoplasmic reticulum] → inositol phosphomannosylinositol phosphoceramide D (C24) [Golgi] | several | - | - | -
r_3413: inositolphosphotransferase (PI (1-16:1, 2-16:1) MIPC-D (C24)) | mannosylinositol phosphorylceramide D (C24) [Golgi] + 1-phosphatidyl-1D-myo-inositol (1-16:1, 2-16:1) [Golgi membrane] → inositol phosphomannosylinositol phosphoceramide D (C24) [Golgi] + diglyceride (1-16:1, 2-16:1) [Golgi membrane] | several | 2.-.-.- | G0VAI2_NAUCC | -
r_3414: inositolphosphotransferase (PI (1-18:0, 2-16:1) MIPC-D (C24)) | mannosylinositol phosphorylceramide D (C24) [Golgi] + 1-phosphatidyl-1D-myo-inositol (1-18:0, 2-16:1) [Golgi membrane] → inositol phosphomannosylinositol phosphoceramide D (C24) [Golgi] + diglyceride (1-18:0, 2-16:1) [Golgi membrane] | several | 2.-.-.- | G0VAI2_NAUCC | -
r_3415: inositolphosphotransferase (PI (1-18:1, 2-16:1) MIPC-D (C24)) | mannosylinositol phosphorylceramide D (C24) [Golgi] + 1-phosphatidyl-1D-myo-inositol (1-18:1, 2-16:1) [Golgi membrane] → inositol phosphomannosylinositol phosphoceramide D (C24) [Golgi] + diglyceride (1-18:1, 2-16:1) [Golgi membrane] | several | 2.-.-.- | G0VAI2_NAUCC | -
r_3416: inositolphosphotransferase (PI (1-16:0, 2-18:1) MIPC-D (C24)) | mannosylinositol phosphorylceramide D (C24) [Golgi] + 1-phosphatidyl-1D-myo-inositol (1-16:0, 2-18:1) [Golgi membrane] → inositol phosphomannosylinositol phosphoceramide D (C24) [Golgi] + diglyceride (1-16:0, 2-18:1) [Golgi membrane] | several | 2.-.-.- | G0VAI2_NAUCC | -
r_3417: inositolphosphotransferase (PI (1-16:1, 2-18:1) MIPC-D (C24)) | mannosylinositol phosphorylceramide D (C24) [Golgi] + 1-phosphatidyl-1D-myo-inositol (1-16:1, 2-18:1) [Golgi membrane] → inositol phosphomannosylinositol phosphoceramide D (C24) [Golgi] + diglyceride (1-16:1, 2-18:1) [Golgi membrane] | several | 2.-.-.- | G0VAI2_NAUCC | -
r_3418: inositolphosphotransferase (PI (1-18:0, 2-18:1) MIPC-D (C24)) | mannosylinositol phosphorylceramide D (C24) [Golgi] + 1-phosphatidyl-1D-myo-inositol (1-18:0, 2-18:1) [Golgi membrane] → inositol phosphomannosylinositol phosphoceramide D (C24) [Golgi] + diglyceride (1-18:0, 2-18:1) [Golgi membrane] | several | 2.-.-.- | G0VAI2_NAUCC | -
r_3419: inositolphosphotransferase (PI (1-18:1, 2-18:1) MIPC-D (C24)) | mannosylinositol phosphorylceramide D (C24) [Golgi] + 1-phosphatidyl-1D-myo-inositol (1-18:1, 2-18:1) [Golgi membrane] → inositol phosphomannosylinositol phosphoceramide D (C24) [Golgi] + diglyceride (1-18:1, 2-18:1) [Golgi membrane] | several | 2.-.-.- | G0VAI2_NAUCC | -
r_1517: mannosylinositol phosphorylceramide D (C24) [Golgi] SLIME rxn | mannosylinositol phosphorylceramide D (C24) [Golgi] → 1.1044 mannosylinositol phosphorylceramide backbone [Golgi] + 0.284483 C18:0 chain [cytoplasm] + 0.368644 C24:0 chain [cytoplasm] | several | - | - | -
r_1941: MIPC transport | mannosylinositol phosphorylceramide D (C24) [Golgi] → mannosylinositol phosphorylceramide D (C24) [endoplasmic reticulum] | several | - | - | -
r_1941_REV: MIPC transport (reversible) | mannosylinositol phosphorylceramide D (C24) [endoplasmic reticulum] → mannosylinositol phosphorylceramide D (C24) [Golgi] | several | - | - | -
r_0756: MIPC synthase | GDP-alpha-D-mannose + inositol-P-ceramide D (C26) → GDP + mannosylinositol phosphorylceramide D (C26) | Golgi | 2.-.-.-, 2.4.-.- | G0VFG5_NAUCC and G0VBJ1_NAUCC | -
r_3420: inositolphosphotransferase (PI (1-16:0, 2-16:1) MIPC-D (C26)) | mannosylinositol phosphorylceramide D (C26) [Golgi] + 1-phosphatidyl-1D-myo-inositol (1-16:0, 2-16:1) [Golgi membrane] → inositol phosphomannosylinositol phosphoceramide D (C26) [Golgi] + diglyceride (1-16:0, 2-16:1) [Golgi membrane] | several | 2.-.-.- | G0VAI2_NAUCC | -
r_1488: inositol phosphomannosylinositol phosphoceramide D (C26) [Golgi] SLIME rxn | inositol phosphomannosylinositol phosphoceramide D (C26) [Golgi] → 1.37458 inositol phosphomannosylinositol phosphoceramide backbone [Golgi] + 0.284483 C18:0 chain [cytoplasm] + 0.396698 C26:0 chain [cytoplasm] | several | - | - | -
r_1929: M(IP)2C transport | inositol phosphomannosylinositol phosphoceramide D (C26) [Golgi] → inositol phosphomannosylinositol phosphoceramide D (C26) [endoplasmic reticulum] | several | - | - | -
r_1929_REV: M(IP)2C transport (reversible) | inositol phosphomannosylinositol phosphoceramide D (C26) [endoplasmic reticulum] → inositol phosphomannosylinositol phosphoceramide D (C26) [Golgi] | several | - | - | -
r_3421: inositolphosphotransferase (PI (1-16:1, 2-16:1) MIPC-D (C26)) | mannosylinositol phosphorylceramide D (C26) [Golgi] + 1-phosphatidyl-1D-myo-inositol (1-16:1, 2-16:1) [Golgi membrane] → inositol phosphomannosylinositol phosphoceramide D (C26) [Golgi] + diglyceride (1-16:1, 2-16:1) [Golgi membrane] | several | 2.-.-.- | G0VAI2_NAUCC | -
r_3422: inositolphosphotransferase (PI (1-18:0, 2-16:1) MIPC-D (C26)) | mannosylinositol phosphorylceramide D (C26) [Golgi] + 1-phosphatidyl-1D-myo-inositol (1-18:0, 2-16:1) [Golgi membrane] → inositol phosphomannosylinositol phosphoceramide D (C26) [Golgi] + diglyceride (1-18:0, 2-16:1) [Golgi membrane] | several | 2.-.-.- | G0VAI2_NAUCC | -
r_3423: inositolphosphotransferase (PI (1-18:1, 2-16:1) MIPC-D (C26)) | mannosylinositol phosphorylceramide D (C26) [Golgi] + 1-phosphatidyl-1D-myo-inositol (1-18:1, 2-16:1) [Golgi membrane] → inositol phosphomannosylinositol phosphoceramide D (C26) [Golgi] + diglyceride (1-18:1, 2-16:1) [Golgi membrane] | several | 2.-.-.- | G0VAI2_NAUCC | -
r_3424: inositolphosphotransferase (PI (1-16:0, 2-18:1) MIPC-D (C26)) | mannosylinositol phosphorylceramide D (C26) [Golgi] + 1-phosphatidyl-1D-myo-inositol (1-16:0, 2-18:1) [Golgi membrane] → inositol phosphomannosylinositol phosphoceramide D (C26) [Golgi] + diglyceride (1-16:0, 2-18:1) [Golgi membrane] | several | 2.-.-.- | G0VAI2_NAUCC | -
r_3425: inositolphosphotransferase (PI (1-16:1, 2-18:1) MIPC-D (C26)) | mannosylinositol phosphorylceramide D (C26) [Golgi] + 1-phosphatidyl-1D-myo-inositol (1-16:1, 2-18:1) [Golgi membrane] → inositol phosphomannosylinositol phosphoceramide D (C26) [Golgi] + diglyceride (1-16:1, 2-18:1) [Golgi membrane] | several | 2.-.-.- | G0VAI2_NAUCC | -
r_3426: inositolphosphotransferase (PI (1-18:0, 2-18:1) MIPC-D (C26)) | mannosylinositol phosphorylceramide D (C26) [Golgi] + 1-phosphatidyl-1D-myo-inositol (1-18:0, 2-18:1) [Golgi membrane] → inositol phosphomannosylinositol phosphoceramide D (C26) [Golgi] + diglyceride (1-18:0, 2-18:1) [Golgi membrane] | several | 2.-.-.- | G0VAI2_NAUCC | -
r_3427: inositolphosphotransferase (PI (1-18:1, 2-18:1) MIPC-D (C26)) | mannosylinositol phosphorylceramide D (C26) [Golgi] + 1-phosphatidyl-1D-myo-inositol (1-18:1, 2-18:1) [Golgi membrane] → inositol phosphomannosylinositol phosphoceramide D (C26) [Golgi] + diglyceride (1-18:1, 2-18:1) [Golgi membrane] | several | 2.-.-.- | G0VAI2_NAUCC | -
r_1518: mannosylinositol phosphorylceramide D (C26) [Golgi] SLIME rxn | mannosylinositol phosphorylceramide D (C26) [Golgi] → 1.13246 mannosylinositol phosphorylceramide backbone [Golgi] + 0.284483 C18:0 chain [cytoplasm] + 0.396698 C26:0 chain [cytoplasm] | several | - | - | -
r_1946: MIPC transport | mannosylinositol phosphorylceramide D (C26) [Golgi] → mannosylinositol phosphorylceramide D (C26) [endoplasmic reticulum] | several | - | - | -
r_1946_REV: MIPC transport (reversible) | mannosylinositol phosphorylceramide D (C26) [endoplasmic reticulum] → mannosylinositol phosphorylceramide D (C26) [Golgi] | several | - | - | -